A KEGG organism pathway
Organism: Jatrophihabitans telluris (Prokaryotes > Bacteria > Actinomycetota > Jatrophihabitans)
Derived from the reference map by orthology, which does not show that the pathway is active here.
Only part of this genome's gene assignments is listed here.

[Reactions]
* L-Methionine => S-Adenosyl-L-methionine. Orthophosphate + Diphosphate + S-Adenosyl-L-methionine <=> ATP + L-Methionine + H2O (R00177, EC 2.5.1.6). Catalysed by S-adenosylmethionine synthetase: metK (M6D93_08695).
* cis-beta-D-Glucosyl-2-hydroxycinnamate => cis-2-Hydroxycinnamate. cis-beta-D-Glucosyl-2-hydroxycinnamate + H2O <=> cis-2-Hydroxycinnamate + D-Glucose (R04998, EC 3.2.1.21). Catalysed by beta-glucosidase: M6D93_17520; beta-glucosidase: M6D93_08330, M6D93_14065.

Name of this pathway: Biosynthesis of various plant secondary metabolites - Jatrophihabitans telluris
KEGG pathway jtl00999
Class: Metabolism > Biosynthesis of other secondary metabolites
